Pathway: Arginine biosynthesis - Anopheles moucheti
KEGG pathway amou00220
Organism: Anopheles moucheti (Eukaryotes > Animals > Insects > Diptera)
Genes are placed on KEGG's reference pathway by orthology. The organism may not use every step.
Only part of this genome's gene assignments is listed here.
Class: Metabolism > Amino acid metabolism

[Ornithine-ammonia cycle (module M00978, partly present)]
1. Ammonia => L-Glutamine. ATP + L-Glutamate + Ammonia <=> ADP + Orthophosphate + L-Glutamine (R00253, EC 6.3.1.2). Catalysed by glutamine synthetase: Gs2 (128297785), Gs1 (128301288).
2. L-Glutamine => Carbamoyl phosphate. 2 ATP + L-Glutamine + HCO3- + H2O <=> 2 ADP + Orthophosphate + L-Glutamate + Carbamoyl phosphate (R00575, EC 6.3.5.5). Catalysed by carbamoyl-phosphate synthase / aspartate carbamoyltransferase / dihydroorotase: rudimentary (128307414).
3. Carbamoyl phosphate => L-Citrulline. Reaction R01398.
4. L-Citrulline => N-(L-Arginino)succinate. ATP + L-Citrulline + L-Aspartate <=> AMP + Diphosphate + N-(L-Arginino)succinate (R01954, EC 6.3.4.5). Catalysed by argininosuccinate synthase: Ass (128297910).
5. N-(L-Arginino)succinate => L-Arginine. N-(L-Arginino)succinate <=> Fumarate + L-Arginine (R01086, EC 4.3.2.1). Catalysed by argininosuccinate lyase: Argl (128302585).
6. L-Arginine => CO2 + Ammonia. Reaction R13308.

[Further reactions]
N-Acetylornithine => L-Ornithine. N-Acetylornithine + H2O <=> Acetate + L-Ornithine (R00669, EC 3.5.1.14). Catalysed by aminoacylase: 128306304.
L-Arginine => L-Ornithine + Urea. L-Arginine + H2O <=> L-Ornithine + Urea (R00551, EC 3.5.3.1). Catalysed by arginase: arg (128304582).
L-Glutamate <=> Ammonia. L-Glutamate + NAD+ + H2O <=> 2-Oxoglutarate + Ammonia + NADH + H+ (R00243, EC 1.4.1.3). Catalysed by glutamate dehydrogenase (NAD(P)+): Gdh (128301005), bb8 (128310828).
L-Glutamate <=> Ammonia. L-Glutamate + NADP+ + H2O <=> 2-Oxoglutarate + Ammonia + NADPH + H+ (R00248, EC 1.4.1.3). Catalysed by glutamate dehydrogenase (NAD(P)+): Gdh, bb8.
L-Arginine <=> L-Citrulline. 2 L-Arginine + 4 Oxygen + 3 NADPH + 3 H+ <=> 2 Nitric oxide + 2 L-Citrulline + 3 NADP+ + 4 H2O (R00557, EC 1.14.13.39). Catalysed by nitric-oxide synthase, brain: Nos (128300309).
L-Glutamine => Ammonia. L-Glutamine + H2O <=> L-Glutamate + Ammonia (R00256, EC 3.5.1.2, 6.3.5.5). Catalysed by glutaminase: GLS (128310125); carbamoyl-phosphate synthase / aspartate carbamoyltransferase / dihydroorotase: rudimentary.
2-Oxoglutarate => L-Glutamate. L-Alanine + 2-Oxoglutarate <=> Pyruvate + L-Glutamate (R00258, EC 2.6.1.2). Catalysed by alanine transaminase: 128306434.
2-Oxoglutarate => L-Glutamate. L-Aspartate + 2-Oxoglutarate <=> Oxaloacetate + L-Glutamate (R00355, EC 2.6.1.1). Catalysed by aspartate aminotransferase, cytoplasmic: Got1 (128307298); aspartate aminotransferase, mitochondrial: Got2 (128300984).
